DNA Damage Bypass

Organism: Danio rerio
Source: Reactome R-DRE-73893; GO: translesion synthesis (GO:0019985)

Inferred computationally, by protein orthology, from the curated human pathway; names of forms and residue numbers follow that pathway's proteins.

Part of: DNA Repair
Child pathways:
- Translesion synthesis by Y family DNA polymerases bypasses lesions on DNA template
- Recognition of DNA damage by PCNA-containing replication complex

References, PMID: 11595180, 19225445, 12800216, 21605556, 25038291, 10925197

Genes (sub-pathways included) (88): A0A0N4SUD2, A0A0R4IEH8, A0A0R4ISE2, A0A0R4IZN1, A0A2R8Q9C0, A0A8M1RDC2, A8E7M3, A8E7R9, E7F6Y7, F1QXB4, F1R437, F1R871, I3ISK5, LOC100006839, X1WBW4, X1WD42, X1WDR3, X1WEE8, btr01, btr05, btr06, btr12, btr25, btr29, btr30, btr32, cul4a, cul4b, ddb1, dtl, ftr01, ftr11, ftr14, ftr16, ftr51, ftr54, ftr56, ftr58, ftr61, ftr64, ftr67, ftr72, ftr78, ftr81, ftr82, ftr83, ftr93, mad2l2, nploc4, pcna, pold1, pold2, pold4, pole, pole2, pole3, pole4, polh, poli, rad18, rbx1, rchy1, rev1, rfc1, rfc3, rfc4, rfc5, rpa1, rpa2, rpa3, rps27a, si:ch211-216p19.6, si:dkey-29p10.4, sprtn, trim65, uba52, ubc, ube2b, ube2l3a, ube2l3b, ufd1l, usp1, usp10, usp43b, vcp, wdr48b, zgc:174931, zgc:92594